Erythritol degradation in Caenispirillum bisanense

Class: Carbohydrate metabolism. Proteins placed by automatic annotation (unreviewed entries).

Member: L-erythrulose-1-phosphate isomerase (EC 5.3.1.33). Genes: tpiA (SAMN05421508_103257, A0A286GFW2)
  L-erythrulose 1-phosphate = D-erythrulose 4-phosphate [RHEA:49588]
